Enzyme classification > EC_3 hydrolases > EC_3.1 hydrolase acting on ester bond
Zoysia japonica ssp. nagirizaki, MapMan bin assignment (PLAZA 5.0)

Identifier: 50.3.1
Parent bin: Enzyme classification > EC_3 hydrolases

Genes assigned to this bin (43):
Zjn_sc00002.1.g06870.1.sm.mk, Zjn_sc00002.1.g06880.1.sm.mkhc, Zjn_sc00002.1.g13350.1.sm.mkhc, Zjn_sc00002.1.g16690.1.sm.mk, Zjn_sc00003.1.g03630.1.am.mkhc, Zjn_sc00003.1.g11280.1.sm.mkhc, Zjn_sc00003.1.g11660.1.sm.mk, Zjn_sc00003.1.g15390.1.sm.mkhc, Zjn_sc00004.1.g02830.1.sm.mkhc, Zjn_sc00004.1.g11150.1.am.mk, Zjn_sc00004.1.g12070.1.sm.mkhc, Zjn_sc00004.1.g12080.1.sm.mkhc, Zjn_sc00005.1.g00910.1.sm.mkhc, Zjn_sc00005.1.g07050.1.sm.mkhc, Zjn_sc00008.1.g03220.1.am.mk, Zjn_sc00008.1.g06680.1.sm.mkhc, Zjn_sc00008.1.g08850.1.sm.mk, Zjn_sc00011.1.g01690.1.sm.mkhc, Zjn_sc00012.1.g02440.1.sm.mkhc, Zjn_sc00012.1.g05270.1.sm.mkhc, Zjn_sc00014.1.g07720.1.sm.mkhc, Zjn_sc00014.1.g10670.1.am.mk, Zjn_sc00015.1.g05690.1.sm.mkhc, Zjn_sc00022.1.g01050.1.am.mkhc, Zjn_sc00023.1.g04970.1.sm.mkhc,
Zjn_sc00024.1.g02050.1.am.mk, Zjn_sc00026.1.g01630.1.sm.mkhc, Zjn_sc00027.1.g04200.1.sm.mkhc, Zjn_sc00029.1.g02920.1.am.mkhc, Zjn_sc00034.1.g01520.1.sm.mkhc, Zjn_sc00039.1.g02950.1.sm.mk, Zjn_sc00039.1.g04180.1.am.mkhc, Zjn_sc00043.1.g00090.1.sm.mkhc, Zjn_sc00044.1.g02120.1.sm.mk, Zjn_sc00050.1.g00220.1.sm.mkhc, Zjn_sc00053.1.g00410.1.sm.mkhc, Zjn_sc00059.1.g00280.1.sm.mkhc, Zjn_sc00077.1.g00190.1.sm.mkhc, Zjn_sc00105.1.g00890.1.sm.mkhc, Zjn_sc00107.1.g00370.1.sm.mkhc, Zjn_sc00152.1.g00640.1.am.mk, Zjn_sc00177.1.g00390.1.sm.mkhc, Zjn_sc02380.1.g00010.1.am.mkhc
